Fatty acids biosynthesis in Acidiphilium multivorum AIU301

Genome GCF_000202835.1 (Alphaproteobacteria); 15 of 15 orthologous groups present.

- AccA, Acetyl-CoA carboxylase alpha subunit (COG0825; EC 6.4.1.2): ACMV_RS12150 (WP_007423469.1, 318 aa)
  hydrogencarbonate + acetyl-CoA + ATP = malonyl-CoA + ADP + phosphate + H(+)
- AccB, Biotin carboxyl carrier protein (COG0511): ACMV_RS13445 (WP_013640790.1, 160 aa)
- AccC, Biotin carboxylase (COG0439; EC 6.3.4.14): ACMV_RS13450 (WP_172637330.1, 446 aa)
  N(6)-biotinyl-L-lysyl-[protein] + hydrogencarbonate + ATP = N(6)-carboxybiotinyl-L-lysyl-[protein] + ADP + phosphate + H(+)
- AccD, Acetyl-CoA carboxylase beta subunit (COG0777; EC 6.4.1.2): ACMV_RS05270 (WP_007422854.1, 289 aa)
  hydrogencarbonate + acetyl-CoA + ATP = malonyl-CoA + ADP + phosphate + H(+)
- FabD, Malonyl CoA-acyl carrier protein transacylase (COG0331; EC 2.3.1.39): ACMV_RS07795 (WP_013640063.1, 319 aa)
  holo-[ACP] + malonyl-CoA = malonyl-[ACP] + CoA
- FabH, 3-oxoacyl-[acyl-carrier-protein] synthase III (COG0332; EC 2.3.1.41;EC 2.3.1.180): ACMV_RS01450 (WP_013639288.1, 320 aa)
  a fatty acyl-[ACP] + malonyl-[ACP] + H(+) = a 3-oxoacyl-[ACP] + holo-[ACP] + CO2; malonyl-[ACP] + acetyl-CoA + H(+) = 3-oxobutanoyl-[ACP] + CO2 + CoA
- FabG, 3-oxoacyl-[acyl-carrier-protein] reductase (COG1028; EC 1.1.1.100): ACMV_RS00535 (WP_007422711.1, 250 aa), ACMV_RS01140 (WP_011941356.1, 233 aa), ACMV_RS02730 (WP_007424290.1, 257 aa), ACMV_RS02735 (WP_011941543.1, 257 aa), ACMV_RS02795 (WP_013639485.1, 260 aa), ACMV_RS05720 (WP_011941720.1, 249 aa), ACMV_RS06150 (WP_013639874.1, 255 aa), ACMV_RS06195 (WP_013639881.1, 258 aa), ACMV_RS06440 (WP_041664651.1, 466 aa), ACMV_RS07275 (WP_013640005.1, 253 aa), ACMV_RS07285 (WP_011942232.1, 258 aa), ACMV_RS07800 (WP_007422685.1, 249 aa), ACMV_RS08015 (WP_011942340.1, 231 aa), ACMV_RS08075 (WP_011942344.1, 263 aa), ACMV_RS08155 (WP_013640101.1, 265 aa), ACMV_RS08395 (WP_007423299.1, 260 aa), ACMV_RS08435 (WP_013640130.1, 254 aa), ACMV_RS08460 (WP_013640134.1, 247 aa), ACMV_RS08665 (WP_013640150.1, 249 aa), ACMV_RS08890 (WP_013640177.1, 254 aa), ACMV_RS09870 (WP_231844365.1, 251 aa), ACMV_RS10430 (WP_012039673.1, 250 aa), ACMV_RS10455 (WP_013640423.1, 257 aa), ACMV_RS12305 (WP_013640614.1, 253 aa), ACMV_RS12715 (WP_013634939.1, 270 aa), ACMV_RS13180 (WP_013640753.1, 253 aa), ACMV_RS13335 (WP_048858214.1, 274 aa), ACMV_RS13840 (WP_013640837.1, 247 aa), ACMV_RS14435 (WP_041665420.1, 306 aa), ACMV_RS14520 (WP_007423378.1, 257 aa), ACMV_RS14540 (WP_013640902.1, 272 aa), ACMV_RS15050 (WP_013640964.1, 235 aa), ACMV_RS15325 (WP_007422894.1, 240 aa), ACMV_RS15370 (WP_013641007.1, 233 aa), ACMV_RS16565 (WP_013641148.1, 700 aa), ACMV_RS17580 (WP_013634928.1, 270 aa)
  a (3R)-hydroxyacyl-[ACP] + NADP(+) = a 3-oxoacyl-[ACP] + NADPH + H(+)
- FabA, 3-hydroxymyristoyl/3-hydroxydecanoyl-[acyl carrier protein] dehydratase (COG0764; EC 4.2.1.59): ACMV_RS13755 (WP_007423396.1, 165 aa)
  a (3R)-hydroxyacyl-[ACP] = a (2E)-enoyl-[ACP] + H2O
- FabI, Enoyl-[acyl-carrier-protein] reductase (COG0623; EC 1.3.1.9): ACMV_RS05345 (WP_007422838.1, 278 aa), ACMV_RS16770 (WP_013641166.1, 258 aa)
  a 2,3-saturated acyl-[ACP] + NAD(+) = a (2E)-enoyl-[ACP] + NADH + H(+)
- FabB, 3-oxoacyl-[acyl-carrier-protein] synthase (COG0304; EC 2.3.1.41): ACMV_RS07810 (WP_011942307.1, 422 aa)
  a fatty acyl-[ACP] + malonyl-[ACP] + H(+) = a 3-oxoacyl-[ACP] + holo-[ACP] + CO2
- PaaJ, Acetyl-CoA acetyltransferase (COG0183; EC 2.3.1.9): ACMV_RS00025 (WP_013639120.1, 378 aa), ACMV_RS06430 (WP_013639903.1, 428 aa), ACMV_RS08080 (WP_007423901.1, 390 aa), ACMV_RS10390 (WP_013640414.1, 400 aa), ACMV_RS12480 (WP_013640638.1, 390 aa), ACMV_RS13550 (WP_013640803.1, 389 aa)
  2 acetyl-CoA = acetoacetyl-CoA + CoA
- FadB, 3-hydroxyacyl-CoA dehydrogenase (COG1250; EC 1.1.1.35): ACMV_RS00030 (WP_013639121.1, 786 aa), ACMV_RS00815 (WP_013639221.1, 291 aa), ACMV_RS01375 (WP_013639279.1, 698 aa), ACMV_RS15455 (WP_013641019.1, 312 aa)
  a (3S)-3-hydroxyacyl-CoA + NAD(+) = a 3-oxoacyl-CoA + NADH + H(+)
- CaiD, Enoyl-CoA hydratase/carnithine racemase (COG1024; EC 4.2.1.17;EC 4.2.1.149): ACMV_RS00030 (WP_013639121.1, 786 aa), ACMV_RS01375 (WP_013639279.1, 698 aa), ACMV_RS02265 (WP_013639420.1, 253 aa), ACMV_RS05920 (WP_011941683.1, 265 aa), ACMV_RS06165 (WP_011941653.1, 365 aa), ACMV_RS07415 (WP_007421890.1, 256 aa), ACMV_RS07745 (WP_013640056.1, 262 aa), ACMV_RS08785 (WP_013640165.1, 264 aa), ACMV_RS15320 (WP_013640998.1, 261 aa), ACMV_RS18200 (WP_048858261.1, 263 aa)
  (1) a 4-saturated-(3S)-3-hydroxyacyl-CoA = a (3E)-enoyl-CoA + H2O. (2) a (3S)-3-hydroxyacyl-CoA = a (2E)-enoyl-CoA + H2O; (R)-carnitinyl-CoA = crotonobetainyl-CoA + H2O
- CaiA, Acyl-CoA dehydrogenase (COG1960; EC 1.3.99.-): ACMV_RS00035 (WP_013639122.1, 596 aa), ACMV_RS01360 (WP_011941385.1, 372 aa), ACMV_RS01365 (WP_013639277.1, 403 aa), ACMV_RS04240 (WP_013639662.1, 547 aa), ACMV_RS05210 (WP_048858356.1, 405 aa), ACMV_RS06170 (WP_013639877.1, 391 aa), ACMV_RS06445 (WP_013639906.1, 858 aa), ACMV_RS07960 (WP_013640081.1, 386 aa), ACMV_RS08065 (WP_013640090.1, 599 aa), ACMV_RS11750 (WP_007424433.1, 426 aa), ACMV_RS12145 (WP_012039867.1, 390 aa), ACMV_RS14415 (WP_013640891.1, 399 aa)
- AcpP, Acyl carrier protein (COG0236): ACMV_RS07805 (WP_007422686.1, 79 aa), ACMV_RS15120 (WP_013640968.1, 95 aa)
